Metabolic network rhea_AEDAE of Aedes aegypti (Yellowfever mosquito) (Culex aegypti): one group of reactions.

- NAD(P)H-hydrate epimerase: (6S)-NADHX <=> (6R)-NADHX [generic compartment 1]. Genes: Naxe
- NAD(P)H-hydrate epimerase: (6S)-NADPHX <=> (6R)-NADPHX [generic compartment 1]. Genes: Naxe

Group: Isomerases: racemases and epimerases (EC 5.1)
